Flp/Tad pili in Caproicibacterium amylolyticum LBM18003

Genome GCF_014467055.1 (Clostridia); 3 of 12 orthologous groups present.

- CpaB, Flp/Tad pilus assembly protein CpaB/RcpC (COG3745): H6X83_RS12015 (WP_212506702.1, 279 aa)
- CpaF, Flp/Tad pilus assembly ATPase CpaF/TadA (COG4962): H6X83_RS12005 (WP_212508579.1, 452 aa)
- TadB, Flp/Tad pilus assembly platform protein TadB (COG4965): H6X83_RS12000 (WP_212506700.1, 309 aa)
Not found in this genome: CpaA (COG4960), CpaC (COG4964), CpaE (COG4963), Flp (COG3847), RcpB (COG6008), TadC (COG2064), TadD (COG5010), TadE (COG4961), TadF (COG6007)
